Pentose phosphate pathway in Nocardioides pocheonensis

Class: Carbohydrate degradation. Proteins placed by automatic annotation (unreviewed entries).

Sub-pathway: D-glyceraldehyde 3-phosphate and beta-D-fructose 6-phosphate from D-ribose 5-phosphate and D-xylulose 5-phosphate (non-oxidative stage)
Step 2 of 3: transaldolase (EC 2.2.1.2). Genes: tal (EFL26_15065, A0A3N0GP85)
  D-sedoheptulose 7-phosphate + D-glyceraldehyde 3-phosphate = D-erythrose 4-phosphate + beta-D-fructose 6-phosphate [RHEA:17053]

Sub-pathway: D-ribulose 5-phosphate from D-glucose 6-phosphate (oxidative stage)
Step 1 of 3: glucose-6-phosphate dehydrogenase (NADP(+)) (EC 1.1.1.49); glucose-6-phosphate dehydrogenase [NAD(P)(+)] (EC 1.1.1.363). Genes: zwf (EFL26_16300, A0A3N0GKI9), zwf (EFL26_15055, A0A3N0GP84)
  D-glucose 6-phosphate + NADP(+) = 6-phospho-D-glucono-1,5-lactone + NADPH + H(+) [RHEA:15841]
Step 2 of 3: 6-phosphogluconolactonase (EC 3.1.1.31). Genes: pgl (EFL26_15050, A0A3N0GPU3)
  6-phospho-D-glucono-1,5-lactone + H2O = 6-phospho-D-gluconate + H(+) [RHEA:12556]
